Pathway: Cobalamin transport and metabolism - Stieleria magnilauensis
KEGG pathway smae04980
Organism: Stieleria magnilauensis (Prokaryotes > Bacteria > Planctomycetota > Stieleria)
Projected from a reference pathway through KEGG orthologs, so not all of it need apply to this organism.
Only part of this genome's gene assignments is listed here.
Class: Organismal Systems > Digestive system

[Interactions and regulation (reference wiring, genes placed by orthology)]
  yvqK activates Cob(II)alamin by binding.
  Cobamide coenzyme activates mutB/mutA.

[Genes]
  metH_1 (TBK1r_34300): 5-methyltetrahydrofolate--homocysteine methyltransferase [K00548; EC 2.1.1.13]
  metH_2 (TBK1r_70730): 5-methyltetrahydrofolate--homocysteine methyltransferase [K00548; EC 2.1.1.13]
  yvqK (TBK1r_71500): cob(I)alamin adenosyltransferase [K00798; EC 2.5.1.17]
  mutB (TBK1r_34410): methylmalonyl-CoA mutase [K01847; EC 5.4.99.2]
  mutA (TBK1r_34420): methylmalonyl-CoA mutase [K01847; EC 5.4.99.2]
